# Oxidative phosphorylation - Xylanimonas allomyrinae
KEGG pathway xyl00190
Organism: Xylanimonas allomyrinae (Prokaryotes > Bacteria > Actinomycetota > Xylanimonas)
Projected from a reference pathway through KEGG orthologs, so not all of it need apply to this organism.
Only part of this genome's gene assignments is listed here.
Class: Metabolism > Energy metabolism

[Reactions]
  Succinate + Quinone => Fumarate + Hydroquinone. Quinone + Succinate <=> Hydroquinone + Fumarate (R02164, EC 1.3.5.1). Catalysed by succinate dehydrogenase flavoprotein subunit: ET495_00610; succinate dehydrogenase iron-sulfur subunit: ET495_00605; succinate dehydrogenase cytochrome b subunit: sdhC (ET495_00620); succinate dehydrogenase membrane anchor subunit: sdhD (ET495_00615); succinate dehydrogenase flavoprotein subunit: ET495_13700; succinate dehydrogenase iron-sulfur subunit: ET495_13705.
  Ubiquinone + NADH + H+ => Ubiquinol + NAD+. Ubiquinone + NADH + H+ + 4 H+ <=> Ubiquinol + NAD+ + 4 H+ (R11945, EC 7.1.1.2). Catalysed by NADH-quinone oxidoreductase subunit A: ET495_15310; NADH-quinone oxidoreductase subunit B: ET495_15315; NADH-quinone oxidoreductase subunit C: ET495_15320; NADH-quinone oxidoreductase subunit D: ET495_15325; NADH-quinone oxidoreductase subunit E: nuoE (ET495_15330); NADH-quinone oxidoreductase subunit G: ET495_15340; NADH-quinone oxidoreductase subunit I: nuoI (ET495_15350); NADH-quinone oxidoreductase subunit J: ET495_15355; NADH-quinone oxidoreductase subunit K: nuoK (ET495_15360); NADH-quinone oxidoreductase subunit L: ET495_15365; NADH-quinone oxidoreductase subunit M: ET495_15370; NADH-quinone oxidoreductase subunit N: nuoN (ET495_15375).

[Other genes on the map]
  ET495_01145: cytochrome ubiquinol oxidase subunit I [K00425; EC 7.1.1.7]
  cydB (ET495_01140): cytochrome d ubiquinol oxidase subunit II [K00426; EC 7.1.1.7]
  ET495_14590: RNA degradosome polyphosphate kinase [K00937; EC 2.7.4.1]
  ET495_10930: inorganic diphosphatase [K01507; EC 3.6.1.1]
  atpB (ET495_08470): F-type H+-transporting ATPase subunit a [K02108]
  ET495_08450: F0F1 ATP synthase subunit alpha [K02111; EC 7.1.2.2, 7.2.2.1]
  atpD (ET495_08440): F0F1 ATP synthase subunit beta [K02112; EC 7.1.2.2, 7.2.2.1]
  ET495_08455: F0F1 ATP synthase subunit delta [K02113]
  ET495_03945: protoheme IX farnesyltransferase [K02257; EC 2.5.1.141]
  ET495_02960: cytochrome oxidase assembly protein [K02259; EC 1.17.99.9]
  ctaD (ET495_06330): cytochrome c oxidase subunit I [K02274; EC 7.1.1.9]
  coxB (ET495_06335): cytochrome c oxidase subunit II [K02275; EC 7.1.1.9]
  ET495_06300: heme-copper oxidase subunit III [K02276; EC 7.1.1.9]
  ET495_00220: NAD(P)/FAD-dependent oxidoreductase [K03885; EC 1.6.5.9]
  ET495_06305: c-type cytochrome [K03889; EC 7.1.1.8]
  ET495_06310: Rieske (2Fe-2S) protein [K03890; EC 7.1.1.8]
  ET495_06315: cytochrome bc complex cytochrome b subunit [K03891; EC 7.1.1.8]
  ppk2 (ET495_13075): polyphosphate kinase 2 [K22468; EC 2.7.4.34]
  ET495_06325: cytochrome c oxidase subunit 4 [K27109; EC 7.1.1.9]

[Modules complete in this genome]
  Succinate dehydrogenase, prokaryotes (M00149)
  Cytochrome bc1 complex respiratory unit (M00151)
  Cytochrome c oxidase, prokaryotes (M00155)
  F-type ATPase, prokaryotes and chloroplasts (M00157)
